Regulon: Medtr3g009470 targets
Species: Medicago truncatula
Database: PlantRegMap
Method: promoter motif matches that lie in conserved elements or pass the FunTFBS conservation filter

Targets with a functional binding site (FunTFBS) (13):
Medtr2g101880, Medtr5g008450, Medtr6g042010, Medtr3g101370, Medtr1g102240, Medtr5g008440, Medtr1g090733, Medtr1g014750, Medtr3g007840, Medtr4g070370, Medtr2g034020, Medtr2g036280, Medtr3g114130

Targets with a motif in a conserved element (90):
Medtr0068s0070, Medtr0126s0070, Medtr0271s0030, Medtr1g016850, Medtr1g016880, Medtr1g016890, Medtr1g054600, Medtr1g058950, Medtr1g080440, Medtr1g082940, Medtr1g086530, Medtr1g086790, Medtr1g093600, Medtr1g106215, Medtr1g106730, Medtr1g110570, Medtr1g115430, Medtr2g011180, Medtr2g022280, Medtr2g083460, Medtr2g090895, Medtr2g098170, Medtr2g449800, Medtr2g449810, Medtr3g014450,
Medtr3g016320, Medtr3g029590, Medtr3g032810, Medtr3g052880, Medtr3g064550, Medtr3g085330, Medtr3g090860, Medtr3g095180, Medtr3g099520, Medtr3g436500, Medtr4g006270, Medtr4g011070, Medtr4g021880, Medtr4g047870, Medtr4g052080, Medtr4g059305, Medtr4g064350, Medtr4g080100, Medtr4g096990, Medtr4g098580, Medtr4g109170, Medtr4g113650, Medtr4g116840, Medtr4g124990, Medtr4g125620,
Medtr4g126940, Medtr4g131200, Medtr4g132170, Medtr5g005870, Medtr5g009280, Medtr5g012680, Medtr5g025610, Medtr5g041910, Medtr5g053920, Medtr5g064035, Medtr5g079470, Medtr5g087390, Medtr5g090770, Medtr6g013820, Medtr6g460620, Medtr7g012670, Medtr7g017530, Medtr7g017540, Medtr7g018370, Medtr7g032010, Medtr7g037795, Medtr7g060420, Medtr7g076400, Medtr7g093030, Medtr7g098820,
Medtr7g103150, Medtr7g109360, Medtr7g113405, Medtr7g451410, Medtr8g005900, Medtr8g012960, Medtr8g013740, Medtr8g032260, Medtr8g038920, Medtr8g064030, Medtr8g080120, Medtr8g080640, Medtr8g085960, Medtr8g106955, Medtr8g442490
